Biosynthesis of vancomycin group antibiotics - Saccharophagus degradans
KEGG pathway sde01055
Organism: Saccharophagus degradans (Prokaryotes > Bacteria > other Gammaproteobacteria > Saccharophagus)
Genes are placed on KEGG's reference pathway by orthology. The organism may not use every step.
Class: Metabolism > Metabolism of terpenoids and polyketides

Reactions
* dTDP-glucose => dTDP-4-oxo-6-deoxy-D-glucose. dTDP-glucose <=> dTDP-4-oxo-6-deoxy-D-glucose + H2O (R06513, EC 4.2.1.46). Catalysed by dTDP-glucose 4,6-dehydratase: Sde_2131, Sde_2113.
* dTDP-4-oxo-6-deoxy-D-glucose => dTDP-3,4-dioxo-2,6-dideoxy-D-glucose. dTDP-4-oxo-6-deoxy-D-glucose <=> dTDP-3,4-dioxo-2,6-dideoxy-D-glucose + H2O (R05518, EC 4.2.1.159). Catalysed by dTDP-4-dehydro-6-deoxy-alpha-D-glucopyranose 2,3-dehydratase: Sde_2127.
